N(7)-methylguanine-tRNA biosynthesis in Ectothiorhodospira haloalkaliphila

Class: tRNA modification. Proteins placed by automatic annotation (unreviewed entries).

Member: tRNA (guanine(46)-N(7))-methyltransferase (EC 2.1.1.33). Genes: trmB (M911_16565, W8KMS8)
  guanosine(46) in tRNA + S-adenosyl-L-methionine = N(7)-methylguanosine(46) in tRNA + S-adenosyl-L-homocysteine [RHEA:42708]
